Vancomycin resistance - Methylocystis iwaonis
KEGG pathway miwa01502
Organism: Methylocystis iwaonis (Prokaryotes > Bacteria > Alphaproteobacteria > Methylocystis)
Genes are placed on KEGG's reference pathway by orthology. The organism may not use every step.
Class: Human Diseases > Drug resistance: antimicrobial

## Genes
* ddpX (SS37A_19180): D-alanyl-D-alanine dipeptidase [K08641; EC 3.4.13.22]
* ddl (SS37A_27700): D-alanine--D-alanine ligase [K01921; EC 6.3.2.4]
* alr_2 (SS37A_21890): alanine racemase [K01775; EC 5.1.1.1]
* murF (SS37A_27780): UDP-N-acetylmuramoyl-tripeptide--D-alanyl-D-alanine ligase [K01929; EC 6.3.2.10]
* mraY (SS37A_27770): phospho-N-acetylmuramoyl-pentapeptide-transferase [K01000; EC 2.7.8.13]
* murG (SS37A_27740): UDP-N-acetylglucosamine--N-acetylmuramyl-(pentapeptide) pyrophosphoryl-undecaprenol N-acetylglucosamine transferase [K02563; EC 2.4.1.227]
